A KEGG organism pathway
Organism: Spiroplasma cantharicola (Prokaryotes > Bacteria > Mycoplasmatota > Spiroplasma)
The steps and any description are KEGG's general ones. This genome's genes are matched to them by orthology.

Reaction sequence 1:
1) Pyruvate + Thiamin diphosphate => 2-(alpha-Hydroxyethyl)thiamine diphosphate. Pyruvate + Thiamin diphosphate <=> 2-(alpha-Hydroxyethyl)thiamine diphosphate + CO2 (R00014, EC 1.2.4.1). Catalysed by pyruvate dehydrogenase E1 component subunit alpha: pdhA (SCANT_v1c09530); pyruvate dehydrogenase E1 component subunit beta: pdhB (SCANT_v1c09520).
2) 2-(alpha-Hydroxyethyl)thiamine diphosphate + Enzyme N6-(lipoyl)lysine <=> [Dihydrolipoyllysine-residue acetyltransferase] S-acetyldihydrolipoyllysine + Thiamin diphosphate (R03270, EC 1.2.4.1). Catalysed by pyruvate dehydrogenase E1 component subunit alpha: pdhA; pyruvate dehydrogenase E1 component subunit beta: pdhB.
3) [Dihydrolipoyllysine-residue acetyltransferase] S-acetyldihydrolipoyllysine <=> Acetyl-CoA + Enzyme N6-(dihydrolipoyl)lysine. Acetyl-CoA + Enzyme N6-(dihydrolipoyl)lysine <=> CoA + [Dihydrolipoyllysine-residue acetyltransferase] S-acetyldihydrolipoyllysine (R02569, EC 2.3.1.12). Catalysed by pyruvate dehydrogenase E2 component (dihydrolipoyllysine-residue acetyltransferase): pdhC (SCANT_v1c09510).
  Alternative to steps 1-3: Pyruvate => Acetyl-CoA. Pyruvate + CoA + NAD+ <=> Acetyl-CoA + CO2 + NADH + H+ (R00209, EC 1.2.1.104). Catalysed by pyruvate dehydrogenase E1 component subunit alpha: pdhA; pyruvate dehydrogenase E1 component subunit beta: pdhB; dihydrolipoyl dehydrogenase: pdhD (SCANT_v1c09500); pyruvate dehydrogenase E2 component (dihydrolipoyllysine-residue acetyltransferase): pdhC.
4) Enzyme N6-(dihydrolipoyl)lysine <=> Enzyme N6-(lipoyl)lysine. Enzyme N6-(dihydrolipoyl)lysine + NAD+ <=> Enzyme N6-(lipoyl)lysine + NADH + H+ (R07618, EC 1.8.1.4). Catalysed by dihydrolipoyl dehydrogenase: pdhD.

This pathway is Citrate cycle (TCA cycle) - Spiroplasma cantharicola.
KEGG pathway scj00020
Class: Metabolism > Carbohydrate metabolism

The citrate cycle (TCA cycle, Krebs cycle) is an important aerobic pathway for the final steps of the oxidation of carbohydrates and fatty acids. The cycle starts with acetyl-CoA, the activated form of acetate, derived from glycolysis and pyruvate oxidation for carbohydrates and from beta oxidation of fatty acids. The two-carbon acetyl group in acetyl-CoA is transferred to the four-carbon compound of oxaloacetate to form the six-carbon compound of citrate. In a series of reactions two carbons in citrate are oxidized to CO2 and the reaction pathway supplies NADH for use in the oxidative phosphorylation and other metabolic processes. The pathway also supplies important precursor metabolites including 2-oxoglutarate. At the end of the cycle the remaining four-carbon part is transformed back to oxaloacetate. According to the genome sequence data, many organisms seem to lack genes for the full cycle, but contain genes for specific segments.

Modules complete in this genome:
  Pyruvate oxidation, pyruvate => acetyl-CoA (M00307)
